Tyrosine, Tryptophan, and Phenylalanine Metabolism in Vibrio natriegens NBRC 15636 = ATCC 14048 = DSM 759
Subsystem of model_VN_M9_vio-fad (27410/group-assignment-2021-group_1_vibrio_natriegens_2021), a genome-scale metabolic model of Vibrio natriegens NBRC 15636 = ATCC 14048 = DSM 759. It holds 22 reactions and 29 genes.
The model file names no subsystems; reactions are grouped by the subsystem or pathway that their identifiers have in BiGG, VMH, KEGG or MetaCyc, so a group may be only a fragment of its pathway.

1. 3-deoxy-D-arabino-heptulosonate 7-phosphate synthetase (DDPA), EC 2.5.1.54
   D-Erythrose 4-phosphate + H2O + Phosphoenolpyruvate -> 2-Dehydro-3-deoxy-D-arabino-heptonate 7-phosphate + Phosphate  (cytosol)
   Genes: WP_014233807.1 or WP_020333311.1 or WP_020335936.1

2. 3-dehydroquinate synthase (DHQS), EC 4.2.3.4
   2-Dehydro-3-deoxy-D-arabino-heptonate 7-phosphate -> 3-Dehydroquinate + Phosphate  (cytosol)
   Genes: WP_020334612.1

3. 3-dehydroquinate dehydratase, irreversible (DHQTi), EC 4.2.1.10
   3-Dehydroquinate -> 3-Dehydroshikimate + H2O  (cytosol)
   Genes: WP_014233259.1 or WP_020334239.1

4. Shikimate dehydrogenase (SHK3Dr), EC 1.1.1.282
   3-Dehydroshikimate + H+ + NADPH <-> NADP+ + Shikimate  (cytosol)
   Genes: WP_020333538.1 or WP_020334240.1

5. Shikimate kinase (SHKK), EC 2.7.1.71
   ATP + Shikimate -> ADP + H+ + Shikimate 5-phosphate  (cytosol)
   Genes: WP_014233147.1

6. 3-phosphoshikimate 1-carboxyvinyltransferase (PSCVT), EC 2.5.1.19
   Phosphoenolpyruvate + Shikimate 5-phosphate <-> 5-O-(1-Carboxyvinyl)-3-phosphoshikimate + Phosphate  (cytosol)
   Genes: WP_014231325.1

7. Chorismate synthase (CHORS), EC 4.2.3.5
   5-O-(1-Carboxyvinyl)-3-phosphoshikimate -> Chorismate + Phosphate  (cytosol)
   Genes: WP_014232622.1

8. Anthranilate synthase (ANS), EC 4.1.3.27
   Chorismate + L-Glutamine -> Anthranilate + L-Glutamate + H+ + Pyruvate  (cytosol)
   Genes: WP_014233193.1 or WP_020334221.1 or WP_020335571.1 or (WP_020335570.1 and WP_020335571.1)

9. Anthranilate phosphoribosyltransferase (ANPRT), EC 2.4.2.18
   Anthranilate + 5-Phospho-alpha-D-ribose 1-diphosphate -> Diphosphate + N-(5-Phospho-D-ribosyl)anthranilate  (cytosol)
   Genes: WP_020334956.1 or WP_020335571.1

10. Phosphoribosylanthranilate isomerase (irreversible) (PRAIi), EC 5.3.1.24
   N-(5-Phospho-D-ribosyl)anthranilate -> 1-(2-Carboxyphenylamino)-1-deoxy-D-ribulose 5-phosphate  (cytosol)
   Genes: WP_020335572.1

11. Indole-3-glycerol-phosphate synthase (IGPS), EC 4.1.1.48
   1-(2-Carboxyphenylamino)-1-deoxy-D-ribulose 5-phosphate + H+ -> C'-(3-Indolyl)-glycerol 3-phosphate + CO2 + H2O  (cytosol)
   Genes: WP_020335572.1

12. Tryptophan synthase (indoleglycerol phosphate) (TRPS1), EC 4.2.1.20
   C'-(3-Indolyl)-glycerol 3-phosphate + L-Serine -> Glyceraldehyde 3-phosphate + H2O + L-Tryptophan  (cytosol)
   Genes: WP_020335269.1 or (WP_014232411.1 and WP_020335573.1)

13. Tryptophanase (L-tryptophan) (TRPAS2), EC 4.1.99.1
   H2O + L-Tryptophan <-> Indole + Ammonium + Pyruvate  (cytosol)
   Genes: WP_020333497.1

14. Tryptophan synthase (indole) (TRPS2), EC 4.2.1.20
   Indole + L-Serine -> H2O + L-Tryptophan  (cytosol)
   Genes: WP_020335269.1 or (WP_014232411.1 and WP_020335573.1)

15. Tryptophan synthase (indoleglycerol phosphate) (TRPS3), EC 4.2.1.20
   C'-(3-Indolyl)-glycerol 3-phosphate -> Glyceraldehyde 3-phosphate + Indole  (cytosol)
   Genes: WP_020335269.1 or (WP_014232411.1 and WP_020335573.1)

16. Phenylalanine transaminase (PHETA1), EC 2.6.1.9
   2-Oxoglutarate + L-Phenylalanine <-> L-Glutamate + Phenylpyruvate  (cytosol)
   Genes: WP_014232358.1 or WP_020335346.1 or WP_024372629.1 or WP_024372863.1 or WP_031334744.1

17. Tyrosine transaminase (TYRTA), EC 2.6.1.1, 2.6.1.5, 2.6.1.57
   2-Oxoglutarate + L-Tyrosine <-> 3-(4-Hydroxyphenyl)pyruvate + L-Glutamate  (cytosol)
   Genes: WP_014232358.1 or WP_024372863.1 or WP_031334744.1

18. Indolepyruvate ferredoxin oxidoreductase (hydroxyphenylpyvurate) (IOR3b)
   3-(4-Hydroxyphenyl)pyruvate + CoA + Ferredoxin (oxidized form 4:2) <-> CO2 + H+ + 4 Hydroxyphenylacetyl CoA C29H42N7O18P3S + Ferredoxin (reduced form 4:2)  (cytosol)
   Genes: WP_014231265.1

19. Indolepyruvate ferredoxin oxidoreductase (phenylpyvurate) (IOR2b)
   CoA + Phenylpyruvate + Ferredoxin (oxidized form 4:2) <-> CO2 + H+ + Phenylacetyl-CoA + Ferredoxin (reduced form 4:2)  (cytosol)
   Genes: WP_014231265.1

20. Chorismate mutase (CHORM), EC 5.4.99.5
   Chorismate -> Prephenate  (cytosol)
   Genes: WP_014230880.1 or WP_020335942.1

21. Prephenate dehydrogenase (PPND), EC 1.3.1.12
   NAD+ + Prephenate -> 3-(4-Hydroxyphenyl)pyruvate + CO2 + NADH  (cytosol)
   Genes: WP_014230880.1

22. Prephenate dehydratase (PPNDH), EC 4.2.1.91
   H+ + Prephenate -> CO2 + H2O + Phenylpyruvate  (cytosol)
   Genes: WP_020335942.1